Tetrahydrofolate biosynthesis in Wigglesworthia glossinidia endosymbiont of Glossina morsitans morsitans (Yale colony)

Class: Cofactor biosynthesis. Proteins placed by automatic annotation (unreviewed entries).

Sub-pathway: 2-amino-4-hydroxy-6-hydroxymethyl-7,8-dihydropteridine diphosphate from 7,8-dihydroneopterin triphosphate
Step 3 of 4: dihydroneopterin aldolase (EC 4.1.2.25). Genes: folB (WIGMOR_0285, H6Q5S8)
  7,8-dihydroneopterin = 6-hydroxymethyl-7,8-dihydropterin + glycolaldehyde [RHEA:10540]

Sub-pathway: 7,8-dihydrofolate from 2-amino-4-hydroxy-6-hydroxymethyl-7,8-dihydropteridine diphosphate and 4-aminobenzoate
Step 1 of 2: dihydropteroate synthase (EC 2.5.1.15). Genes: folP (WIGMOR_0554, H6Q587)
  (7,8-dihydropterin-6-yl)methyl diphosphate + 4-aminobenzoate = 7,8-dihydropteroate + diphosphate [RHEA:19949]
Step 2 of 2: tetrahydrofolate synthase (EC 6.3.2.17); dihydrofolate synthase (EC 6.3.2.12). Genes: folC (WIGMOR_0462, H6Q506)
  (6S)-5,6,7,8-tetrahydrofolyl-(gamma-L-Glu)(n) + L-glutamate + ATP = (6S)-5,6,7,8-tetrahydrofolyl-(gamma-L-Glu)(n+1) + ADP + phosphate + H(+) [RHEA:10580]
  7,8-dihydropteroate + L-glutamate + ATP = 7,8-dihydrofolate + ADP + phosphate + H(+) [RHEA:23584]
  (6R)-5,10-methylenetetrahydrofolyl-(gamma-L-Glu)(n) + L-glutamate + ATP = (6R)-5,10-methylenetetrahydrofolyl-(gamma-L-Glu)(n+1) + ADP + phosphate + H(+) [RHEA:51912]
  10-formyltetrahydrofolyl-(gamma-L-Glu)(n) + L-glutamate + ATP = 10-formyltetrahydrofolyl-(gamma-L-Glu)(n+1) + ADP + phosphate + H(+) [RHEA:51904]

Sub-pathway: 5,6,7,8-tetrahydrofolate from 7,8-dihydrofolate
Step 1 of 1: dihydrofolate reductase (EC 1.5.1.3). Genes: folA (WIGMOR_0024, H6Q4A2)
  (6S)-5,6,7,8-tetrahydrofolate + NADP(+) = 7,8-dihydrofolate + NADPH + H(+) [RHEA:15009]

Not placed at a step:
Other members. Genes: folK (WIGMOR_0514, H6Q551)
